A KEGG organism pathway
Organism: Profundibacter amoris (Prokaryotes > Bacteria > Alphaproteobacteria > Profundibacter)
Derived from the reference map by orthology, which does not show that the pathway is active here.
Only part of this genome's gene assignments is listed here.

## Reaction sequence 1
(1) Uracil <=> 5,6-Dihydrouracil. 5,6-Dihydrouracil + NAD+ <=> Uracil + NADH + H+ (R00977, EC 1.3.1.1). Catalysed by dihydropyrimidine dehydrogenase (NAD+) subunit PreT: BAR1_04240; dihydropyrimidine dehydrogenase (NAD+) subunit PreA: preA (BAR1_04245).
(2) 5,6-Dihydrouracil <=> 3-Ureidopropionate. 5,6-Dihydrouracil + H2O <=> 3-Ureidopropionate (R02269, EC 3.5.2.2). Catalysed by dihydropyrimidinase: hydA (BAR1_04275).
(3) 3-Ureidopropionate => beta-Alanine. 3-Ureidopropionate + H2O <=> beta-Alanine + CO2 + Ammonia (R00905, EC 3.5.1.6). Catalysed by beta-ureidopropionase / N-carbamoyl-L-amino-acid hydrolase: BAR1_04265.
(4) New starting compound: Thymine <=> (R)-5,6-Dihydrothymine. (R)-5,6-Dihydrothymine + NAD+ <=> Thymine + NADH + H+ (R11026, EC 1.3.1.1). Catalysed by dihydropyrimidine dehydrogenase (NAD+) subunit PreT: BAR1_04240; dihydropyrimidine dehydrogenase (NAD+) subunit PreA: preA.
(5) (R)-5,6-Dihydrothymine <=> (R)-3-Ureidoisobutyrate. (R)-5,6-Dihydrothymine + H2O <=> (R)-3-Ureidoisobutyrate (R03055, EC 3.5.2.2). Catalysed by dihydropyrimidinase: hydA.
(6) (R)-3-Ureidoisobutyrate => (R)-3-Amino-2-methylpropanoate. (R)-3-Ureidoisobutyrate + H2O <=> (R)-3-Amino-2-methylpropanoate + CO2 + Ammonia (R04666, EC 3.5.1.6). Catalysed by beta-ureidopropionase / N-carbamoyl-L-amino-acid hydrolase: BAR1_04265.

## Reaction sequence 2
(1) UMP <=> UDP. ATP + UMP <=> ADP + UDP (R00158, EC 2.7.4.22). Catalysed by uridylate kinase: BAR1_08835.
(2) UDP <=> UTP. ATP + UDP <=> ADP + UTP (R00156, EC 2.7.4.6). Catalysed by nucleoside-diphosphate kinase: BAR1_09345.
(3) UTP => CTP. ATP + UTP + Ammonia <=> ADP + Orthophosphate + CTP (R00571, EC 6.3.4.2). Catalysed by CTP synthase: BAR1_03830. Alternatively: ATP + UTP + L-Glutamine + H2O <=> ADP + Orthophosphate + CTP + L-Glutamate (R00573, EC 6.3.4.2). Catalysed by CTP synthase: BAR1_03830.
(4) CTP <=> CDP. ATP + CDP <=> ADP + CTP (R00570, EC 2.7.4.6). Catalysed by nucleoside-diphosphate kinase: BAR1_09345.

## Reaction sequence 3 (genes listed for only part of it)
(1) L-Glutamine => Carbamoyl phosphate. 2 ATP + L-Glutamine + HCO3- + H2O <=> 2 ADP + Orthophosphate + L-Glutamate + Carbamoyl phosphate (R00575, EC 6.3.5.5). Catalysed by carbamoyl-phosphate synthase large subunit: BAR1_02770; carbamoyl-phosphate synthase small subunit: BAR1_13610.
(2) Carbamoyl phosphate => N-Carbamoyl-L-aspartate. Carbamoyl phosphate + L-Aspartate <=> Orthophosphate + N-Carbamoyl-L-aspartate (R01397, EC 2.1.3.2). Catalysed by aspartate carbamoyltransferase catalytic subunit: BAR1_15265.
(3) N-Carbamoyl-L-aspartate <=> (S)-Dihydroorotate. Reaction R01993.
(4) (S)-Dihydroorotate <=> Orotate. (S)-Dihydroorotate + Quinone <=> Orotate + Hydroquinone (R01868, EC 1.3.5.2). Catalysed by dihydroorotate dehydrogenase: BAR1_12665.
(5) Orotate + 5-Phospho-alpha-D-ribose 1-diphosphate <=> Orotidine 5'-phosphate. Orotidine 5'-phosphate + Diphosphate <=> Orotate + 5-Phospho-alpha-D-ribose 1-diphosphate (R01870, EC 2.4.2.10). Catalysed by orotate phosphoribosyltransferase: BAR1_05900.
(6) Orotidine 5'-phosphate => UMP. Orotidine 5'-phosphate <=> UMP + CO2 (R00965, EC 4.1.1.23). Catalysed by orotidine-5'-phosphate decarboxylase: BAR1_02415.

## Reaction sequence 4 (genes listed for only part of it)
(1) UDP => dUDP. Reaction R02018.
(2) dUDP <=> dUTP. ATP + dUDP <=> ADP + dUTP (R02331, EC 2.7.4.6). Catalysed by nucleoside-diphosphate kinase: BAR1_09345.
(3) dUTP => dUMP. dUTP + H2O <=> dUMP + Diphosphate (R02100, EC 3.6.1.23). Catalysed by dUTP diphosphatase: BAR1_14935.
(4) dUMP => dTMP. 5,10-Methylenetetrahydrofolate + dUMP + NADPH + H+ <=> Tetrahydrofolate + dTMP + NADP+ (R06613, EC 2.1.1.148). Catalysed by thymidylate synthase (FAD): BAR1_11805.
(5) dTMP => dTDP. ATP + dTMP <=> ADP + dTDP (R02094, EC 2.7.4.9). Catalysed by dTMP kinase: tmk (BAR1_12530).
(6) dTDP <=> dTTP. ATP + dTDP <=> ADP + dTTP (R02093, EC 2.7.4.6). Catalysed by nucleoside-diphosphate kinase: BAR1_09345.

## Further reactions
Uracil => UMP. UMP + Diphosphate <=> Uracil + 5-Phospho-alpha-D-ribose 1-diphosphate (R00966, EC 2.4.2.9). Catalysed by uracil phosphoribosyltransferase: BAR1_12750.
UMP => Uridine. UMP + H2O <=> Uridine + Orthophosphate (R00963, EC 3.1.3.5). Catalysed by 5'/3'-nucleotidase: surE (BAR1_05830).
Uracil <=> Pseudouridine 5'-phosphate. Uracil + D-Ribose 5-phosphate <=> Pseudouridine 5'-phosphate + H2O (R01055, EC 4.2.1.70). Catalysed by pseudouridylate synthase: BAR1_08035.
dUMP => dUDP. ATP + dUMP <=> ADP + dUDP (R02098, EC 2.7.4.9). Catalysed by dTMP kinase: tmk.
dUMP => Deoxyuridine. dUMP + H2O <=> Deoxyuridine + Orthophosphate (R02102, EC 3.1.3.5, 3.1.3.89). Catalysed by 5'/3'-nucleotidase: surE; 5'-nucleotidase: BAR1_17515.
Deoxyuridine => dUMP. ATP + Deoxyuridine <=> ADP + dUMP (R02099, EC 2.7.1.21). Catalysed by thymidine kinase: BAR1_13395.
Deoxyuridine <=> Uracil. Deoxyuridine + Orthophosphate <=> Uracil + 2-Deoxy-D-ribose 1-phosphate (R02484, EC 2.4.2.4). Catalysed by thymidine phosphorylase: BAR1_12765.
dTMP => Thymidine. dTMP + H2O <=> Thymidine + Orthophosphate (R01569, EC 3.1.3.5, 3.1.3.89). Catalysed by 5'/3'-nucleotidase: surE; 5'-nucleotidase: BAR1_17515.
Thymidine => dTMP. ATP + Thymidine <=> ADP + dTMP (R01567, EC 2.7.1.21). Catalysed by thymidine kinase: BAR1_13395.
Thymidine <=> Thymine + 2-Deoxy-D-ribose 1-phosphate. Thymidine + Orthophosphate <=> Thymine + 2-Deoxy-D-ribose 1-phosphate (R01570, EC 2.4.2.4). Catalysed by thymidine phosphorylase: BAR1_12765.
dTTP => dTMP. dTTP + H2O <=> dTMP + Diphosphate (R11323, EC 3.6.1.9, 3.6.1.-). Catalysed by nucleoside triphosphate diphosphatase: BAR1_09440; nucleoside triphosphate pyrophosphatase: maf (BAR1_11360), maf (BAR1_17385).
UTP => UMP. UTP + H2O <=> UMP + Diphosphate (R00662, EC 3.6.1.9, 3.6.1.-). Catalysed by nucleoside triphosphate diphosphatase: BAR1_09440; nucleoside triphosphate pyrophosphatase: maf.
CTP => CMP. CTP + H2O <=> CMP + Diphosphate (R00515, EC 3.6.1.9, 3.6.1.-). Catalysed by nucleoside triphosphate diphosphatase: BAR1_09440; nucleoside triphosphate pyrophosphatase: maf.
Cytosine => Uracil. Cytosine + H2O <=> Uracil + Ammonia (R00974, EC 3.5.4.1). Catalysed by cytosine/creatinine deaminase: BAR1_11655.
CMP => Cytidine. CMP + H2O <=> Cytidine + Orthophosphate (R00511, EC 3.1.3.5). Catalysed by 5'/3'-nucleotidase: surE.
CMP <=> CDP. ATP + CMP <=> ADP + CDP (R00512, EC 2.7.4.25). Catalysed by CMP/dCMP kinase: BAR1_03380.
dCDP <=> dCTP. ATP + dCDP <=> ADP + dCTP (R02326, EC 2.7.4.6). Catalysed by nucleoside-diphosphate kinase: BAR1_09345.
dCMP => Deoxycytidine. dCMP + H2O <=> Deoxycytidine + Orthophosphate (R01664, EC 3.1.3.5, 3.1.3.89). Catalysed by 5'/3'-nucleotidase: surE; 5'-nucleotidase: BAR1_17515.
dCMP <=> dCDP. ATP + dCMP <=> ADP + dCDP (R01665, EC 2.7.4.25). Catalysed by CMP/dCMP kinase: BAR1_03380.
2'-Deoxy-5-hydroxymethylcytidine-5'-diphosphate => 2'-Deoxy-5-hydroxymethylcytidine-5'-triphosphate. 2'-Deoxy-5-hydroxymethylcytidine-5'-diphosphate + ATP <=> 2'-Deoxy-5-hydroxymethylcytidine-5'-triphosphate + ADP (R00139, EC 2.7.4.6). Catalysed by nucleoside-diphosphate kinase: BAR1_09345.
Deoxycytidine => Deoxyuridine. Deoxycytidine + H2O <=> Deoxyuridine + Ammonia (R02485, EC 3.5.4.5). Catalysed by cytidine deaminase: BAR1_12770.
dCTP => dUTP. dCTP + H2O <=> dUTP + Ammonia (R02325, EC 3.5.4.13). Catalysed by dCTP deaminase: BAR1_09575.
Cytidine => Uridine. Cytidine + H2O <=> Uridine + Ammonia (R01878, EC 3.5.4.5). Catalysed by cytidine deaminase: BAR1_12770.
5-Methylcytosine => Thymine. 5-Methylcytosine + H2O <=> Thymine + Ammonia (R01411, EC 3.5.4.1). Catalysed by cytosine/creatinine deaminase: BAR1_11655.
2',3'-Cyclic UMP => 3'-UMP. 2',3'-Cyclic UMP + H2O <=> 3'-UMP (R03538, EC 3.1.4.16). Catalysed by 2',3'-cyclic-nucleotide 2'-phosphodiesterase / 3'-nucleotidase: BAR1_14205; 2',3'-cyclic-nucleotide 2'-phosphodiesterase: BAR1_11275.
3'-UMP => Uridine. 3'-UMP + H2O <=> Uridine + Orthophosphate (R01877, EC 3.1.3.6). Catalysed by 2',3'-cyclic-nucleotide 2'-phosphodiesterase / 3'-nucleotidase: BAR1_14205; 5'/3'-nucleotidase: surE.
2',3'-Cyclic CMP => 3'-CMP. 2',3'-Cyclic CMP + H2O <=> 3'-CMP (R03929, EC 3.1.4.16). Catalysed by 2',3'-cyclic-nucleotide 2'-phosphodiesterase / 3'-nucleotidase: BAR1_14205; 2',3'-cyclic-nucleotide 2'-phosphodiesterase: BAR1_11275.
3'-CMP => Cytidine. 3'-CMP + H2O <=> Cytidine + Orthophosphate (R02370, EC 3.1.3.6). Catalysed by 2',3'-cyclic-nucleotide 2'-phosphodiesterase / 3'-nucleotidase: BAR1_14205; 5'/3'-nucleotidase: surE.

Name of this pathway: Pyrimidine metabolism - Profundibacter amoris
KEGG pathway pamo00240
Class: Metabolism > Nucleotide metabolism

## Modules complete in this genome
Pyrimidine degradation, uracil => beta-alanine, thymine => 3-aminoisobutanoate (M00046)
Pyrimidine ribonucleotide biosynthesis, UMP => UDP/UTP,CDP/CTP (M00052)
